Organism: Crotalus adamanteus. Proteins placed by automatic annotation (unreviewed entries).

Sub-pathway: UDP-alpha-D-xylose from UDP-alpha-D-glucuronate
Step 1 of 1: UDP-glucuronate decarboxylase (EC 4.1.1.35). Genes: J3SCD6
  UDP-alpha-D-glucuronate + H(+) = UDP-alpha-D-xylose + CO2 [RHEA:23916]

Pathway: UDP-alpha-D-xylose biosynthesis (nucleotide-sugar biosynthesis) in Crotalus adamanteus.
